# Cytoskeleton organisation > microtubular network > Kinesin microtubule-based motor protein activities > motor protein (Kinesin-4)

Organism: Eucalyptus grandis
Source: MapMan bin assignment (PLAZA 5.0)

Genes assigned to this bin (2):
- LOC104448029 (kinesin-like protein KIN-4C)
- LOC104449307 (kinesin-like protein KIN-4A)

Identifier: 20.1.3.3
Parent bin: Cytoskeleton organisation > microtubular network > Kinesin microtubule-based motor protein activities
